# Riboflavin metabolism - Nonomuraea phyllanthi
KEGG pathway now00740
Organism: Nonomuraea phyllanthi (Prokaryotes > Bacteria > Actinomycetota > Nonomuraea)
The steps and any description are KEGG's general ones. This genome's genes are matched to them by orthology.
Class: Metabolism > Metabolism of cofactors and vitamins

## Riboflavin biosynthesis, plants and bacteria, GTP => riboflavin/FMN/FAD (module M00125, partly present)
1) GTP => 2,5-Diamino-6-(5-phospho-D-ribosylamino)pyrimidin-4(3H)-one. GTP + 4 H2O <=> Formate + 2,5-Diamino-6-(5-phospho-D-ribosylamino)pyrimidin-4(3H)-one + 2 Orthophosphate (R00425, EC 3.5.4.25). Catalysed by 3,4-dihydroxy 2-butanone 4-phosphate synthase / GTP cyclohydrolase II: GBF35_18190.
2) 2,5-Diamino-6-(5-phospho-D-ribosylamino)pyrimidin-4(3H)-one => 5-Amino-6-(5'-phosphoribosylamino)uracil. 2,5-Diamino-6-(5-phospho-D-ribosylamino)pyrimidin-4(3H)-one + H2O <=> 5-Amino-6-(5'-phosphoribosylamino)uracil + Ammonia (R03459, EC 3.5.4.26). Catalysed by diaminohydroxyphosphoribosylaminopyrimidine deaminase / 5-amino-6-(5-phosphoribosylamino)uracil reductase: ribD (GBF35_18175).
3) 5-Amino-6-(5'-phosphoribosylamino)uracil => 5-Amino-6-(5'-phospho-D-ribitylamino)uracil. 5-Amino-6-(5'-phospho-D-ribitylamino)uracil + NADP+ <=> 5-Amino-6-(5'-phosphoribosylamino)uracil + NADPH + H+ (R03458, EC 1.1.1.193). Catalysed by diaminohydroxyphosphoribosylaminopyrimidine deaminase / 5-amino-6-(5-phosphoribosylamino)uracil reductase: ribD.
4) 5-Amino-6-(5'-phospho-D-ribitylamino)uracil => 5-Amino-6-(1-D-ribitylamino)uracil. Reaction R07280. No gene is listed for this step.
5) New starting compound: D-Ribulose 5-phosphate => L-3,4-Dihydroxybutan-2-one 4-phosphate. D-Ribulose 5-phosphate <=> L-3,4-Dihydroxybutan-2-one 4-phosphate + Formate (R07281, EC 4.1.99.12). Catalysed by 3,4-dihydroxy 2-butanone 4-phosphate synthase / GTP cyclohydrolase II: GBF35_18190.
6) 5-Amino-6-(1-D-ribitylamino)uracil + L-3,4-Dihydroxybutan-2-one 4-phosphate => 6,7-Dimethyl-8-(D-ribityl)lumazine. 5-Amino-6-(1-D-ribitylamino)uracil + L-3,4-Dihydroxybutan-2-one 4-phosphate <=> 6,7-Dimethyl-8-(D-ribityl)lumazine + 2 H2O + Orthophosphate (R04457, EC 2.5.1.78). Catalysed by 6,7-dimethyl-8-ribityllumazine synthase: GBF35_18195.
7) 6,7-Dimethyl-8-(D-ribityl)lumazine => Riboflavin. 2 6,7-Dimethyl-8-(D-ribityl)lumazine <=> Riboflavin + 5-Amino-6-(1-D-ribitylamino)uracil (R00066, EC 2.5.1.9). Catalysed by riboflavin synthase: GBF35_18180.
8) Riboflavin => FMN. ATP + Riboflavin <=> ADP + FMN (R00549, EC 2.7.1.26). Catalysed by riboflavin kinase / FMN adenylyltransferase: GBF35_10590.
9) FMN => FAD. ATP + FMN <=> Diphosphate + FAD (R00161, EC 2.7.7.2). Catalysed by riboflavin kinase / FMN adenylyltransferase: GBF35_10590.

## Further reactions
Dimethylallyl phosphate + Reduced FMN => Prenylated FMNH2. Dimethylallyl phosphate + Reduced FMN <=> Prenylated FMNH2 + Orthophosphate (R11225, EC 2.5.1.129). Catalysed by flavin prenyltransferase: GBF35_47215.
FMN => Reduced FMN. Reduced FMN + NADP+ <=> FMN + NADPH + H+ (R05706, EC 1.5.1.38). Catalysed by FMN reductase: GBF35_12580, GBF35_34040, GBF35_40630.
Dimethylallyl diphosphate => Dimethylallyl phosphate. Dimethylallyl diphosphate + H2O <=> Dimethylallyl phosphate + Orthophosphate (R12896, EC 3.6.1.-). Catalysed by ADP-ribose diphosphatase: GBF35_26225.
